Chorismate biosynthesis in [Pantoea] beijingensis

Class: Metabolic intermediate biosynthesis. Proteins placed by automatic annotation (unreviewed entries).

Sub-pathway: chorismate from D-erythrose 4-phosphate and phosphoenolpyruvate
Step 1 of 7: 3-deoxy-7-phosphoheptulonate synthase (EC 2.5.1.54). Genes: ED28_15430 (A0A443IA54), ED28_12670 (A0A443ICK6), ED28_00550 (A0A443IHL0)
  D-erythrose 4-phosphate + phosphoenolpyruvate + H2O = 7-phospho-2-dehydro-3-deoxy-D-arabino-heptonate + phosphate [RHEA:14717]
Step 2 of 7: 3-dehydroquinate synthase (EC 4.2.3.4). Genes: aroB (ED28_08735, A0A443IEI3)
  7-phospho-2-dehydro-3-deoxy-D-arabino-heptonate = 3-dehydroquinate + phosphate [RHEA:21968]
Step 3 of 7: 3-dehydroquinate dehydratase (EC 4.2.1.10). Genes: aroQ (ED28_13865, A0A443IBT9)
  3-dehydroquinate = 3-dehydroshikimate + H2O [RHEA:21096]
Step 4 of 7: shikimate dehydrogenase (NADP(+)) (EC 1.1.1.25). Genes: aroE (ED28_11520, A0A443ID52)
  shikimate + NADP(+) = 3-dehydroshikimate + NADPH + H(+) [RHEA:17737]
Step 5 of 7: shikimate kinase (EC 2.7.1.71). Genes: aroL (ED28_17290, A0A443I9N7), aroK (ED28_08730, A0A443IEG5)
  shikimate + ATP = 3-phosphoshikimate + ADP + H(+) [RHEA:13121]
Step 6 of 7: 3-phosphoshikimate 1-carboxyvinyltransferase (EC 2.5.1.19). Genes: aroA (ED28_10355, A0A443IDH6)
  3-phosphoshikimate + phosphoenolpyruvate = 5-O-(1-carboxyvinyl)-3-phosphoshikimate + phosphate [RHEA:21256]
Step 7 of 7: chorismate synthase (EC 4.2.3.5). Genes: aroC (ED28_14155, A0A443IAL7)
  5-O-(1-carboxyvinyl)-3-phosphoshikimate = chorismate + phosphate [RHEA:21020]
